FAD biosynthesis in Scardovia wiggsiae F0424

Class: Cofactor biosynthesis. Proteins placed by automatic annotation (unreviewed entries).

Sub-pathway: FAD from FMN
Step 1 of 1: FAD synthase (EC 2.7.7.2); riboflavin kinase (EC 2.7.1.26). Genes: HMPREF9156_00556 (J0LMR8)
  FMN + ATP + H(+) = FAD + diphosphate [RHEA:17237]
  riboflavin + ATP = FMN + ADP + H(+) [RHEA:14357]
